UMP biosynthesis via de novo pathway in Thermoclostridium stercorarium subsp. stercorarium DSM 8532

Class: Pyrimidine metabolism. Proteins placed by automatic annotation (unreviewed entries).

Sub-pathway: (S)-dihydroorotate from bicarbonate
Step 1 of 3: carbamoyl-phosphate synthase (glutamine-hydrolyzing) (EC 6.3.5.5); glutaminase (EC 3.5.1.2). Genes: carA (Cst_c08270, L7VMY1)
  hydrogencarbonate + L-glutamine + 2 ATP + H2O = carbamoyl phosphate + L-glutamate + 2 ADP + phosphate + 2 H(+) [RHEA:18633]
  L-glutamine + H2O = L-glutamate + NH4(+) [RHEA:15889]
Step 1 of 3: carbamoyl-phosphate synthase (glutamine-hydrolyzing) (EC 6.3.5.5); carbamoyl-phosphate synthase (ammonia) (EC 6.3.4.16). Genes: carB1 (Cst_c08260, L7VIE3), carB2 (Cst_c23590, L7VRP3)
  hydrogencarbonate + L-glutamine + 2 ATP + H2O = carbamoyl phosphate + L-glutamate + 2 ADP + phosphate + 2 H(+) [RHEA:18633]
  hydrogencarbonate + NH4(+) + 2 ATP = carbamoyl phosphate + 2 ADP + phosphate + 2 H(+) [RHEA:18029]
Step 2 of 3: aspartate carbamoyltransferase (EC 2.1.3.2). Genes: pyrB (Cst_c21000, L7VQI9)
  carbamoyl phosphate + L-aspartate = N-carbamoyl-L-aspartate + phosphate + H(+) [RHEA:20013]
Step 3 of 3: dihydroorotase (EC 3.5.2.3). Genes: pyrC (Cst_c20990, L7VRS7)
  (S)-dihydroorotate + H2O = N-carbamoyl-L-aspartate + H(+) [RHEA:24296]

Sub-pathway: orotate from (S)-dihydroorotate (NAD(+) route)
Step 1 of 1: dihydroorotate dehydrogenase (NAD(+)) (EC 1.3.1.14). Genes: pyrD (Cst_c06420, L7VI16)
  (S)-dihydroorotate + NAD(+) = orotate + NADH + H(+) [RHEA:13513]
  (S)-dihydroorotate + A = orotate + AH2 [RHEA:18073]

Sub-pathway: UMP from orotate
Step 2 of 2: orotidine-5'-phosphate decarboxylase (EC 4.1.1.23). Genes: pyrF (Cst_c20980, L7VLK4)
  orotidine 5'-phosphate + H(+) = UMP + CO2 [RHEA:11596]

Not placed at a step:
Other members. Genes: pyrK (Cst_c06410, L7VM20)
